FMN biosynthesis in Chitinimonas taiwanensis DSM 18899

Class: Cofactor biosynthesis. Proteins placed by automatic annotation (unreviewed entries).

Sub-pathway: FMN from riboflavin (ATP route)
Step 1 of 1: riboflavin kinase (EC 2.7.1.26); FAD synthase (EC 2.7.7.2). Genes: SAMN02745887_02372 (A0A1K2HKM3)
  riboflavin + ATP = FMN + ADP + H(+) [RHEA:14357]
  FMN + ATP + H(+) = FAD + diphosphate [RHEA:17237]
